Cobalamin transport and metabolism - Rugosibacter aromaticivorans
KEGG pathway rbu04980
Organism: Rugosibacter aromaticivorans (Prokaryotes > Bacteria > Betaproteobacteria > Rugosibacter)
Genes are placed on KEGG's reference pathway by orthology. The organism may not use every step.
Class: Organismal Systems > Digestive system

## Interactions and regulation (reference wiring, genes placed by orthology)
* PG1C_11445 [MMAB] activates Cob(II)alamin by binding.
* Cobamide coenzyme activates PG1C_12965 [MUT].
* Cobamide coenzyme binds PG1C_12970 [MMAA].
* PG1C_12970 [MMAA] binds PG1C_12965 [MUT].

## Genes
* PG1C_11445: ATP--cobalamin adenosyltransferase [K00798; EC 2.5.1.17]
* PG1C_12970: transporter [K07588; EC 3.6.5.-]
* PG1C_12965: methylmalonyl-CoA mutase [K01847; EC 5.4.99.2]
* PG1C_01080: methionine synthase [K00548; EC 2.1.1.13]
